Glycolysis in Haloplanus aerogenes

Class: Carbohydrate degradation. Proteins placed by automatic annotation (unreviewed entries).

Sub-pathway: D-glyceraldehyde 3-phosphate and glycerone phosphate from D-glucose
Step 2 of 4: glucose-6-phosphate isomerase (EC 5.3.1.9). Genes: pgi (DU502_03400, A0A3M0DQ00)
  alpha-D-glucose 6-phosphate = beta-D-fructose 6-phosphate [RHEA:11816]

Sub-pathway: D-glyceraldehyde 3-phosphate from glycerone phosphate
Step 1 of 1: triose-phosphate isomerase (EC 5.3.1.1). Genes: tpiA (DU502_06370, A0A3G8QU86)
  D-glyceraldehyde 3-phosphate = dihydroxyacetone phosphate [RHEA:18585]

Sub-pathway: pyruvate from D-glyceraldehyde 3-phosphate
Step 1 of 5: glyceraldehyde-3-phosphate dehydrogenase (phosphorylating) (EC 1.2.1.12); glyceraldehyde-3-phosphate dehydrogenase (NAD(P)(+)) (phosphorylating) (EC 1.2.1.59). Genes: gap (DU502_00920, A0A3G8QRE7), gap (DU502_16895, A0A3G8QZ64)
  D-glyceraldehyde 3-phosphate + phosphate + NAD(+) = (2R)-3-phospho-glyceroyl phosphate + NADH + H(+) [RHEA:10300]
  D-glyceraldehyde 3-phosphate + phosphate + NADP(+) = (2R)-3-phospho-glyceroyl phosphate + NADPH + H(+) [RHEA:10296]
Step 2 of 5: phosphoglycerate kinase (EC 2.7.2.3). Genes: pgk (DU502_16905, A0A3M0D8P6)
  (2R)-3-phosphoglycerate + ATP = (2R)-3-phospho-glyceroyl phosphate + ADP [RHEA:14801]
Step 3 of 5: phosphoglycerate mutase (2,3-diphosphoglycerate-dependent) (EC 5.4.2.11); phosphoglycerate mutase (2,3-diphosphoglycerate-independent) (EC 5.4.2.12). Genes: gpmI (DU502_14490, A0A3G8R0H9)
  (2R)-2-phosphoglycerate = (2R)-3-phosphoglycerate [RHEA:15901]
Step 4 of 5: phosphopyruvate hydratase (EC 4.2.1.11). Genes: eno (DU502_04190, A0A3G8QSE4), eno (DU502_10445, A0A3G8QTQ9)
  (2R)-2-phosphoglycerate = phosphoenolpyruvate + H2O [RHEA:10164]
Step 5 of 5: pyruvate kinase (EC 2.7.1.40). Genes: pyk (DU502_04775, A0A3G8QR08)
  pyruvate + ATP = phosphoenolpyruvate + ADP + H(+) [RHEA:18157]
